Pathway: scatter factor/hepatocyte growth factor signaling pathway
Species: Pan paniscus
Database: Rat Genome Database Pathway Ontology annotations
Description: Scatter factor/hepatocyte growth factor signaling impacts on various biological processes such as proliferation and survival, morphogenesis and motility. SF/HGF and its receptor c-Met have also been implicated in tumor growth and angiogenesis.
Identifier: PW:0000578
Parent terms: is a growth factor signaling pathway
Child terms with annotated genes: altered scatter factor/hepatocyte growth factor signaling pathway (1)
Evidence codes: ISO sequence orthology

Genes annotated directly (11):
- MET (MET proto-oncogene, receptor tyrosine kinase): ISO PMID:14685170; ISO PMID:17065554
- GRB2 (growth factor receptor bound protein 2): ISO PMID:14685170
- PLCG1 (phospholipase C gamma 1): ISO PMID:14685170
- HGF (hepatocyte growth factor): ISO PMID:14685170
- GAB1 (GRB2 associated binding protein 1): ISO PMID:14685170
- PTPN11 (protein tyrosine phosphatase non-receptor type 11): ISO PMID:14685170
- CRKL (CRK like proto-oncogene, adaptor protein): ISO PMID:14685170
- CBL (Cbl proto-oncogene): ISO PMID:18175071
- SHC1 (SHC adaptor protein 1): ISO PMID:14685170
- PIK3R1 (phosphoinositide-3-kinase regulatory subunit 1): ISO PMID:14685170
- SRC (SRC proto-oncogene, non-receptor tyrosine kinase): ISO PMID:14685170
